1-deoxy-D-xylulose 5-phosphate biosynthesis in Desulfurivibrio alkaliphilus AHT 2

Class: Metabolic intermediate biosynthesis. Proteins placed by automatic annotation (unreviewed entries).

Sub-pathway: 1-deoxy-D-xylulose 5-phosphate from D-glyceraldehyde 3-phosphate and pyruvate
Step 1 of 1: 1-deoxy-D-xylulose-5-phosphate synthase (EC 2.2.1.7). Genes: dxs (DaAHT2_1033, D6Z2F6)
  D-glyceraldehyde 3-phosphate + pyruvate + H(+) = 1-deoxy-D-xylulose 5-phosphate + CO2 [RHEA:12605]
